Protein lipoylation via endogenous pathway in Epilithonimonas bovis DSM 19482

Class: Protein modification. Proteins placed by automatic annotation (unreviewed entries).

Sub-pathway: protein N(6)-(lipoyl)lysine from octanoyl-[acyl-carrier-protein]
Step 1 of 2: lipoyl(octanoyl) transferase (EC 2.3.1.181). Genes: lipB (SAMN05660493_01191, A0A1U7PUX6)
  octanoyl-[ACP] + L-lysyl-[protein] = N(6)-octanoyl-L-lysyl-[protein] + holo-[ACP] + H(+) [RHEA:17665]
Step 2 of 2: lipoyl synthase (EC 2.8.1.8). Genes: lipA (SAMN05660493_00393, A0A1U7PVE1)
  [[Fe-S] cluster scaffold protein carrying a second [4Fe-4S](2+) cluster] + N(6)-octanoyl-L-lysyl-[protein] + 2 oxidized [2Fe-2S]-[ferredoxin] + 2 S-adenosyl-L-methionine + 4 H(+) = [[Fe-S] cluster scaffold protein] + N(6)-[(R)-dihydrolipoyl]-L-lysyl-[protein] + 4 Fe(3+) + 2 hydrogen sulfide + 2 5'-deoxyadenosine + 2 L-methionine + 2 reduced [2Fe-2S]-[ferredoxin] [RHEA:16585]
